Organism: Rhodococcus coprophilus. Proteins placed by automatic annotation (unreviewed entries).

Sub-pathway: FMN from riboflavin (ATP route)
Step 1 of 1: riboflavin kinase (EC 2.7.1.26); FAD synthase (EC 2.7.7.2). Genes: ribF (NCTC10994_00888, A0A2X4TPD2)
  riboflavin + ATP = FMN + ADP + H(+) [RHEA:14357]
  FMN + ATP + H(+) = FAD + diphosphate [RHEA:17237]

Pathway: FMN biosynthesis (cofactor biosynthesis) in Rhodococcus coprophilus.
